BRMS1L
Organism: Homo sapiens
Evidence: text mining, prediction, high-throughput screens or automatic expansion of pathway diagrams; not curated as such by hand
Identifier: Q5PSV4
Protein name: Breast cancer metastasis-suppressor 1-like protein

Text-mined or predicted regulation:
Transcription factors without a cited paper, each regulates transcription of BRMS1L: CEBPA, E2F1, ETS1, FOS, FOXA1, GATA3, HNF4A, MITF, STAT1, TFAP2C [PAZAR, DoRothEA confidence D]; CTCF [ENCODE-proximal, PAZAR, DoRothEA confidence D]; SP1, SREBF2, ZNF274 [ENCODE-proximal]